Organism: Halopiger xanaduensis SH-6. Proteins placed by automatic annotation (unreviewed entries).

Sub-pathway: AMP from IMP
Step 1 of 2: adenylosuccinate synthase (EC 6.3.4.4). Genes: purA (Halxa_3706, F8DBP6)
  IMP + L-aspartate + GTP = N(6)-(1,2-dicarboxyethyl)-AMP + GDP + phosphate + 2 H(+) [RHEA:15753]
Step 2 of 2: adenylosuccinate lyase (EC 4.3.2.2). Genes: Halxa_3652 (F8DB11)
  (2S)-2-[5-amino-1-(5-phospho-beta-D-ribosyl)imidazole-4-carboxamido]succinate = 5-amino-1-(5-phospho-beta-D-ribosyl)imidazole-4-carboxamide + fumarate [RHEA:23920]
  N(6)-(1,2-dicarboxyethyl)-AMP = fumarate + AMP [RHEA:16853]

Pathway: AMP biosynthesis via de novo pathway (purine metabolism) in Halopiger xanaduensis SH-6.
